Terpenoid backbone biosynthesis in Entamoeba histolytica HM-1:IMSS
Subsystem of Path2Models BMID000000141986, a genome-scale metabolic model of Entamoeba histolytica HM-1:IMSS. It holds 4 reactions and 6 genes.
The model assigns no subsystems; reactions are grouped by the KEGG pathway of their KEGG reaction, so a group may be only a fragment of its pathway. Arrows are two-way because the pipeline did not curate directions.

1. Isopentenyl-diphosphate delta3-delta2-isomerase, EC 5.3.3.2
   Dimethylallyl diphosphate ⇌ Isopentenyl diphosphate  (intracellular)
   Genes: EHI_194410

2. farnesyl-diphosphate:protein-cysteine farnesyltransferase, EC 2.5.1.58
   Farnesyl diphosphate + Protein-cysteine ⇌ diphosphate(3-) + S-Farnesyl protein  (intracellular)
   Genes: EHI_006190 or EHI_074760

3. CAAX protease, EC 3.4.22.-, 3.4.24.84
   H2O + S-Farnesyl protein ⇌ a peptide + Protein C-terminal S-farnesyl-L-cysteine  (intracellular)
   Genes: EHI_187200 or EHI_075660

4. S-Adenosyl-L-methionine:protein-C-terminal-S-farnesyl-L-cysteine O-methyltransferase, EC 2.1.1.100
   S-adenosyl-L-homocysteine + Protein C-terminal S-farnesyl-L-cysteine methyl ester ⇌ S-adenosyl-L-methionine + Protein C-terminal S-farnesyl-L-cysteine  (intracellular)
   Genes: EHI_006100

Genes: EHI_194410, EHI_006190, EHI_074760, EHI_187200, EHI_075660, EHI_006100